Organism: Clostridium puniceum. Proteins placed by automatic annotation (unreviewed entries).

Sub-pathway: alpha-ribazole from 5,6-dimethylbenzimidazole
Step 1 of 2: nicotinate-nucleotide--dimethylbenzimidazole phosphoribosyltransferase (EC 2.4.2.21). Genes: cobT (CLPUN_37720, A0A1S8TA43)
  5,6-dimethylbenzimidazole + nicotinate beta-D-ribonucleotide = alpha-ribazole 5'-phosphate + nicotinate + H(+) [RHEA:11196]

Pathway: alpha-ribazole biosynthesis (nucleoside biosynthesis) in Clostridium puniceum.
